Proteoglycan biosynthesis
Equus caballus pathway, WikiPathways WP4784
This pathway was inferred from Homo sapiens pathway WP4784.gpml (WP4784_r137911) with a 94.0% conversion rate.
Classified as: multiple epiphyseal dysplasia 7; trichorhinophalangeal syndrome type I; diastrophic dysplasia; classic metabolic pathway; atelosteogenesis; brachyolmia; achondrogenesis type IB; Desbuquois dysplasia; multiple epiphyseal dysplasia 4; hereditary multiple exostoses

Proteoglycan (PG) synthesis is a complex mechanism that can be divided in four main steps. Core protein synthesis occurs in the rough endoplasmic reticulum (RER). Once PG core protein has been synthesized, it moves from the RER to the Golgi apparatus where the first sugar of glycosaminoalycan (GAG) chain is added on Ser residues. GAG synthesis continues by glycosyltransferases that transfer sugar moieties from UDP-sugars to GAG chains. UDP-sugars are synthesized in the cytoplasm and are translocated in the Golgi apparatus by an antiporter with UMP. Then UDP, the by-product of glycosyltransferase reactions, is hydrolyzed to UMP and phosphate by calcium activated nucleotidase 1 (CANT1). Chondroitin, dermatan and heparan sulfate synthesis starts on a Ser residue of the PG core protein with the formation of a tetrasaccharide linkage region composed of a xylose (Xyl), two galactoses (Gal) and a glucuronic acid (GlcUA). After tetrasaccharide synthesis, GAG chain elongation continues through the binding of specific saccharides defining chondroitin sulfate, dermatan sulfate and heparan sulfate. Specific enzymes are involved in this process and mutations in their gene cause different types of skeletal dysplasia (indicated in red boxes). The third step is GAG sulfation.  Sulfate enters in cells through the SLC26A2 transporter and it is activated to 30-phosphoadenosine 50-phosphosulfate (PAPS) by PAPS synthase (PAPSS) in the cytosol. Through a PAPS transporter (PAPST), PAPS moves to Golgi apparatus where it is used as sulfate donor by sulfotransferases to sulfate GAGs. This reaction also produces phosphoadenosine phosphate (PAP), that is hydrolyzed into AMP and phosphate by a Golgi resident phosphoadenosine phosphate phosphatase (gPAPP). Once synthesized, PGs are secreted in extracellular space.

Sulfation of GAGs is an important step in PG synthesis determining PG properties. Inorganic sulfate enters in cells through a sulfate/chloride antiporter named SLC26A2, but a small amount of sulfate could be derived from sulfur-containing amino acid metabolism. To be used by Golgi sulfotransferases, sulfate is activated to 30-phosphoadenosine 50-phosphosulfate (PAPS), the universal sulfate donor, by PAPS synthase (PAPSS2). The by-product of sulfotransferase reactions, phosphoadenosine phosphate (PAP), is hydrolyzed by a Golgi resident phosphoadenosine phosphate phosphatase (gPAPP) in order to prevent feedback inhibition of these reactions.

Linked with a dotted arrow to the GeneProduct nodes are skeletal dysplasias caused by mutation in the respective gene.

For further details, see Paganini et al.

How the pathway is wired:
- CANT1 [golgi apparatus] -> OMIM:617719 Epiphyseal dysplasia, multiple, 7; OMIM:251450 Desbuquois dysplasia 1 (dashed line)
- UDP [golgi apparatus] => PO4(.2-) [golgi apparatus] (catalysed by CANT1 [golgi apparatus])
- UDP [golgi apparatus] => UMP [golgi apparatus] (catalysed by CANT1 [golgi apparatus])
- Proteoglycan core synthesized in rough endoplasmic reticulum [endoplasmic reticulum] -> PG core protein
- PG core protein + UDP xylose [golgi apparatus] is linked to Xylose [golgi apparatus] + UDP [golgi apparatus] (catalysed by (XYLT1, XYLT2); PMID 26582078, 25126564)
- Xylose [golgi apparatus] + UDP galactose [golgi apparatus] is linked to Galactose [golgi apparatus] + UDP [golgi apparatus] (catalysed by B4GALT7 [golgi apparatus]; PMID 26582078, 25126564)
- Galactose [golgi apparatus] + UDP galactose [golgi apparatus] is linked to Galactose [golgi apparatus] + UDP [golgi apparatus] (catalysed by B3GALT6 [golgi apparatus]; PMID 26582078, 25126564)
- Galactose [golgi apparatus] + Uridine diphosphate glucuronic acid [golgi apparatus] is linked to D-glucuronic acid [golgi apparatus] + UDP [golgi apparatus] (catalysed by B3GAT3 [golgi apparatus]; PMID 26582078, 25126564)
- D-glucuronic acid [golgi apparatus] -> GlcUA-Gal-Gal-Xyl-protein
- GlcUA-Gal-Gal-Xyl-protein is linked to N-Acetylgalactosamine [golgi apparatus] (catalysed by CSGALNACT1 [golgi apparatus]; PMID 17253960, 18316376, 12716890, 11514575, 11788602, 12446672)
- N-Acetylgalactosamine [golgi apparatus] is linked to D-glucuronic acid [golgi apparatus] (catalysed by CHSY1 [golgi apparatus])
- D-glucuronic acid [golgi apparatus] is linked to N-Acetylgalactosamine [golgi apparatus] (catalysed by CHSY1 [golgi apparatus])
- N-Acetylgalactosamine [golgi apparatus] -> Glycosylated proteoglycan [golgi apparatus]
- Glycosylated proteoglycan [golgi apparatus] -> Sulfation of proteoglycan [golgi apparatus]
- Sulfation of proteoglycan [golgi apparatus] -> Newly synthesized proteoglycan [golgi apparatus]
- Newly synthesized proteoglycan [golgi apparatus] -> Newly synthesized proteoglycan (PMID 26308067, 26327396)
- N-Acetylgalactosamine [golgi apparatus] is linked to L-Iduronic acid [golgi apparatus] (catalysed by CHSY1 [golgi apparatus])
- L-Iduronic acid [golgi apparatus] is linked to N-Acetylgalactosamine [golgi apparatus] (catalysed by CHSY1 [golgi apparatus])
- GlcUA-Gal-Gal-Xyl-protein is linked to N-acetylglucosamines [golgi apparatus] (catalysed by EXTL3 [golgi apparatus]; PMID 25126564)
- N-acetylglucosamines [golgi apparatus] is linked to D-glucuronic acid [golgi apparatus] (catalysed by (EXT2, EXT1); PMID 25126564)
- D-glucuronic acid [golgi apparatus] is linked to N-acetylglucosamines [golgi apparatus] (catalysed by (EXT2, EXT1); PMID 25126564)
- N-acetylglucosamines [golgi apparatus] -> Glycosylated proteoglycan [golgi apparatus]
- CSGALNACT1 [golgi apparatus] -> OMIM:616615 CSGALNACT1 deficiency (joint dislocations and mild skeletal dysplasia) [golgi apparatus] (dashed line)
- CHSY1 [golgi apparatus] -> OMIM:605282 Temtamy preaxial brachydactyly syndrome [golgi apparatus] (dashed line)
- B4GALT7 [golgi apparatus] -> OMIM:130070 Ehlers-Danlos syndrome, spondylodysplastic type, 1 [golgi apparatus] (dashed line)
- B3GAT3 [golgi apparatus] -> OMIM:245600 Multiple joint dislocations, short stature, and craniofacial dysmorphism with or without congenital heart defects [golgi apparatus] (dashed line)
- B3GALT6 [golgi apparatus] -> OMIM:271640 Spondyloepimetaphyseal dysplasia with joint laxity, type 1, with or without fractures [golgi apparatus] (dashed line)
- XYLT1 [golgi apparatus] -> OMIM:615777 Desbuquois dysplasia 2 [golgi apparatus] (dashed line)
- XYLT2 [golgi apparatus] -> OMIM:605822 Spondyloocular syndrome [golgi apparatus] (dashed line)
- (EXT2, EXT1) -> OMIM:150230 Trichorhinophalangeal syndrome, type II; OMIM:133700 Exostoses, multiple, type I (dashed line)
- EXTL3 [golgi apparatus] -> OMIM:617425 Immunoskeletal dysplasia with neurodevelopmental abnormalities [golgi apparatus] (dashed line)
- Sulfur-containing amino acid metabolism -> Sulfate ion (SO42-)
- Sulfate ion (SO42-) => PAPS (catalysed by PAPSS2)
- PAPS is linked to PAPS [golgi apparatus] (catalysed by SLC35B3, SLC35B2; PMID 12716889, 16492677)
- PAPS [golgi apparatus] => Phosphoadenosine phosphate [golgi apparatus] (catalysed by CHST14 [golgi apparatus], CHST3 [golgi apparatus])
- Phosphoadenosine phosphate [golgi apparatus] => ADENOSINE MONOPHOSPHATE [golgi apparatus] (catalysed by BPNT2 [golgi apparatus]; PMID 18695242)
- PAPSS2 -> OMIM:612847 Brachyolmia type 4 with mild epiphyseal and metaphyseal changes (dashed line)
- Sulfate ion (SO42-) is linked to Sulfate ion (SO42-) (catalysed by SLC26A2; PMID 1978318)
- SLC26A2 -> OMIM:600972 Achondrogenesis, type IB; OMIM:256050 Atelosteogenesis, type II; OMIM:222600 Diastrophic dysplasia; OMIM:226900 Epiphyseal dysplasia, multiple, 4 (dashed line)
- Chloride is linked to Chloride (catalysed by SLC26A2; PMID 1978318)
- BPNT2 [golgi apparatus] -> OMIM:614078 Chondrodysplasia with joint dislocations, gPAPP Type [golgi apparatus] (dashed line)
- CHST14 [golgi apparatus] -> OMIM:601776 Ehlers-Danlos syndrome, musculocontractural type, 1 [golgi apparatus] (dashed line)
- CHST3 [golgi apparatus] -> OMIM:143095 Spondyloepiphyseal dysplasia with congenital joint dislocations [golgi apparatus] (dashed line)

Members (18): CSGALNACT1, SLC35B2, B3GALT6, BPNT2, B4GALT7, CHSY1, PAPSS2, EXT2, XYLT1, CHST3, SLC26A2, XYLT2, EXTL3, B3GAT3, CHST14, SLC35B3, EXT1, CANT1

Compounds: UDP xylose, PAPS, Sulfate ion (SO42-), Uridine diphosphate glucuronic acid, Xylose, PO4(.2-), Galactose, UDP, Chloride, UMP, Phosphoadenosine phosphate, ADENOSINE MONOPHOSPHATE, D-glucuronic acid, N-Acetylgalactosamine, UDP galactose, N-acetylglucosamines, L-Iduronic acid

Diagram labels: Golgi apparatus; Cytoplasm; Extracellular space
References:
- Mihov D et al. (2015) Glycosaminoglycans: Sorting determinants in intracellular protein traffic. Int J Biochem Cell Biol. PMID 26327396
- Hästbacka J et al. (1990) Diastrophic dysplasia gene maps to the distal long arm of chromosome 5. Proc Natl Acad Sci U S A. PMID 1978318
- Izumikawa T et al. (2008) Identification of chondroitin sulfate glucuronyltransferase as chondroitin synthase-3 involved in chondroitin polymerization: chondroitin polymerization is achieved by multiple enzyme complexes consisting of chondroitin synthase family members. J Biol Chem. PMID 18316376
- Vynios DH (2014) Metabolism of cartilage proteoglycans inhealth and disease. Biomed Res Int. PMID 25105124
- Paganini C et al. (2019) Bone and connective tissue disorders caused by defects in glycosaminoglycan biosynthesis: a panoramic view. FEBS J. PMID 31286677
- Kitagawa H et al. (2001) Molecular cloning and expression of a human chondroitin synthase. J Biol Chem. PMID 11514575
- Prydz K (2015) Determinants of Glycosaminoglycan (GAG)Structure. Biomolecules. PMID 26308067
- Uyama T et al. (2002) Molecular cloning and expression of human chondroitin N-acetylgalactosaminyltransferase: the key enzyme for chain initiation and elongation of chondroitin/dermatan sulfate on the protein linkage region tetrasaccharide shared by heparin/heparan sulfate. J Biol Chem. PMID 11788602
- Mizumoto S et al. (2014) Human genetic disorders and knockout mice deficient in glycosaminoglycan. Biomed Res Int. PMID 25126564
- Sato T et al. (2003) Differential roles of two N-acetylgalactosaminyltransferases, CSGalNAcT-1, and a novel enzyme, CSGalNAcT-2. Initiation and elongation in synthesis of chondroitin sulfate. J Biol Chem. PMID 12446672
- Kitagawa H et al. (2003) Molecular cloning of a chondroitin polymerizing factor that cooperates with chondroitin synthase for chondroitin polymerization. J Biol Chem. PMID 12716890
- Kamiyama S et al. (2006) Molecular cloning and characterization of a novel 3'-phosphoadenosine 5'-phosphosulfate transporter, PAPST2. J Biol Chem. PMID 16492677
- Izumikawa T et al. (2007) Involvement of chondroitin sulfate synthase-3 (chondroitin synthase-2) in chondroitin polymerization through its interaction with chondroitin synthase-1 or chondroitin-polymerizing factor. Biochem J. PMID 17253960
- Mizumoto S et al. (2015) Mutations in Biosynthetic Enzymes for the Protein Linker Region of Chondroitin/Dermatan/Heparan Sulfate Cause Skeletal and Skin Dysplasias. Biomed Res Int. PMID 26582078
- Frederick JP et al. (2008) A role for a lithium-inhibited Golgi nucleotidase in skeletal development and sulfation. Proc Natl Acad Sci U S A. PMID 18695242
- Kamiyama S et al. (2003) Molecular cloning and identification of 3'-phosphoadenosine 5'-phosphosulfate transporter. J Biol Chem. PMID 12716889